UDP-alpha-D-glucuronate biosynthesis in Mumia flava

Class: Nucleotide-sugar biosynthesis. Proteins placed by automatic annotation (unreviewed entries).

Sub-pathway: UDP-alpha-D-glucuronate from UDP-alpha-D-glucose
Step 1 of 1: UDP-glucose 6-dehydrogenase (EC 1.1.1.22). Genes: CLV56_1085 (A0A2M9BG10), CLV56_2383 (A0A2M9BJM6)
  UDP-alpha-D-glucose + 2 NAD(+) + H2O = UDP-alpha-D-glucuronate + 2 NADH + 3 H(+) [RHEA:23596]
